Organism: Pseudothauera lacus. Proteins placed by automatic annotation (unreviewed entries).

Sub-pathway: L-valine from pyruvate
Step 1 of 4: acetolactate synthase (EC 2.2.1.6). Genes: C8261_15585 (A0A2T4IBQ3), C8261_15580 (A0A2T4IBS4), C8261_05360 (A0A2T4II36), C8261_05355 (A0A2T4II71)
  2 pyruvate + H(+) = (2S)-2-acetolactate + CO2 [RHEA:25249]
Step 2 of 4: ketol-acid reductoisomerase (NADP(+)) (EC 1.1.1.86); ketol-acid reductoisomerase [NAD(P)(+)] (EC 1.1.1.383). Genes: ilvC (C8261_15590, A0A2T4IBQ4)
  (2R)-2,3-dihydroxy-3-methylbutanoate + NADP(+) = (2S)-2-acetolactate + NADPH + H(+) [RHEA:22068]
  (2R,3R)-2,3-dihydroxy-3-methylpentanoate + NADP(+) = (S)-2-ethyl-2-hydroxy-3-oxobutanoate + NADPH + H(+) [RHEA:13493]
Step 3 of 4: dihydroxy-acid dehydratase (EC 4.2.1.9). Genes: ilvD (C8261_03720, A0A2T4IJ37)
  (2R)-2,3-dihydroxy-3-methylbutanoate = 3-methyl-2-oxobutanoate + H2O [RHEA:24809]
  (2R,3R)-2,3-dihydroxy-3-methylpentanoate = (S)-3-methyl-2-oxopentanoate + H2O [RHEA:27694]
Step 4 of 4: branched-chain-amino-acid transaminase (EC 2.6.1.42). Genes: ilvE (C8261_11405, A0A2T4IEH1)
  L-isoleucine + 2-oxoglutarate = (S)-3-methyl-2-oxopentanoate + L-glutamate [RHEA:24801]
  L-valine + 2-oxoglutarate = 3-methyl-2-oxobutanoate + L-glutamate [RHEA:24813]
  L-leucine + 2-oxoglutarate = 4-methyl-2-oxopentanoate + L-glutamate [RHEA:18321]

Pathway: L-valine biosynthesis (amino-acid biosynthesis) in Pseudothauera lacus.
